# Sulfur relay system - Peribacillus muralis
KEGG pathway bmur04122
Organism: Peribacillus muralis (Prokaryotes > Bacteria > Bacilli > Peribacillus)
Derived from the reference map by orthology, which does not show that the pathway is active here.
Class: Genetic Information Processing > Folding, sorting and degradation

Interactions and regulation (reference wiring, genes placed by orthology)
* Key: -> activation, -| inhibition, => induced expression, =| repressed expression, --- binding, -+- dissociation, ..> indirect effect, -/- lost interaction, ... state change.
* ABE28_016285 [iscS]/ABE28_015790 [iscS]/ABE28_017230 [iscS] -> ABE28_013910 [TST]
* ABE28_016285 [iscS]/ABE28_015790 [iscS]/ABE28_017230 [iscS] -> ABE28_010170 [tusA]
* ABE28_002925 [moaD]/ABE28_023150 [moaD] --- ABE28_023145 [moeB]/ABE28_002910 [moeB]
* ABE28_002925 [moaD]/ABE28_023150 [moaD] -> ABE28_002920 [MOCS2B]/ABE28_023155 [MOCS2B]
* ABE28_016285 [iscS]/ABE28_015790 [iscS]/ABE28_017230 [iscS] -> ABE28_023145 [moeB]/ABE28_002910 [moeB]
* ABE28_016285 [iscS]/ABE28_015790 [iscS]/ABE28_017230 [iscS] -> ABE28_017225 [thiI]
* ABE28_017225 [thiI] --- ABE28_010685 [thiF]
* ABE28_010675 [thiS] -> ABE28_010685 [thiF]

Genes
* ABE28_016285: hypothetical protein [K04487; EC 2.8.1.7]
* ABE28_015790: cysteine desulfurase NifS [K04487; EC 2.8.1.7]
* ABE28_017230: cysteine desulfurase NifS [K04487; EC 2.8.1.7]
* ABE28_013910: 3-mercaptopyruvate sulfurtransferase [K01011; EC 2.8.1.1, 2.8.1.2]
* ABE28_010170: hypothetical protein [K04085; EC 2.8.1.-]
* ABE28_015785: tRNA 2-thiouridine(34) synthase MnmA [K00566; EC 2.8.1.13]
* ABE28_002920: hypothetical protein [K03635; EC 2.8.1.12]
* ABE28_023155: molybdenum cofactor biosynthesis protein MoaE [K03635; EC 2.8.1.12]
* ABE28_002900: cyclic pyranopterin phosphate synthase [K03639; EC 4.1.99.22]
* ABE28_006010: cyclic pyranopterin phosphate synthase [K03639; EC 4.1.99.22]
* ABE28_002925: molybdopterin converting factor subunit 1 [K03636]
* ABE28_023150: molybdopterin converting factor subunit 1 [K03636]
* ABE28_023145: thiamine biosynthesis protein MoeB [K21029; EC 2.7.7.80]
* ABE28_002910: thiamine biosynthesis protein MoeB [K21029; EC 2.7.7.80]
* ABE28_001550: molybdenum cofactor biosynthesis protein C [K03637; EC 4.6.1.17]
* ABE28_002905: molybdenum cofactor biosynthesis protein C [K03637; EC 4.6.1.17]
* ABE28_017100: molybdenum cofactor biosynthesis protein [K03638; EC 2.7.7.75]
* ABE28_017225: tRNA 4-thiouridine(8) synthase ThiI [K03151; EC 2.8.1.4]
* ABE28_010675: thiamine biosynthesis protein ThiS [K03154]
* ABE28_010685: thiamine biosynthesis protein MoeB [K03148; EC 2.7.7.73]
